# Lysine biosynthesis - Streptomyces griseofuscus
KEGG pathway sgf00300
Organism: Streptomyces griseofuscus (Prokaryotes > Bacteria > Actinomycetota > Streptomyces)
Projected from a reference pathway through KEGG orthologs, so not all of it need apply to this organism.
Class: Metabolism > Amino acid metabolism

[Lysine biosynthesis, succinyl-DAP pathway, aspartate => lysine (module M00016, complete in this genome)]
Step 1: L-Aspartate => 4-Phospho-L-aspartate. ATP + L-Aspartate <=> ADP + 4-Phospho-L-aspartate (R00480, EC 2.7.2.4). Catalysed by aspartate kinase: HEP81_03660.
Step 2: 4-Phospho-L-aspartate => L-Aspartate 4-semialdehyde. L-Aspartate 4-semialdehyde + Orthophosphate + NADP+ <=> 4-Phospho-L-aspartate + NADPH + H+ (R02291, EC 1.2.1.11). Catalysed by aspartate-semialdehyde dehydrogenase: HEP81_03659, HEP81_05128.
Step 3: L-Aspartate 4-semialdehyde => (2S,4S)-4-Hydroxy-2,3,4,5-tetrahydrodipicolinate. L-Aspartate 4-semialdehyde + Pyruvate <=> (2S,4S)-4-Hydroxy-2,3,4,5-tetrahydrodipicolinate + H2O (R10147, EC 4.3.3.7). Catalysed by 4-hydroxy-tetrahydrodipicolinate synthase: dapA (HEP81_02320), HEP81_05261, HEP81_05871.
Step 4: (2S,4S)-4-Hydroxy-2,3,4,5-tetrahydrodipicolinate => 2,3,4,5-Tetrahydrodipicolinate. 2,3,4,5-Tetrahydrodipicolinate + NAD+ + H2O <=> (2S,4S)-4-Hydroxy-2,3,4,5-tetrahydrodipicolinate + NADH + H+ (R04198, EC 1.17.1.8). Catalysed by 4-hydroxy-tetrahydrodipicolinate reductase: HEP81_02325. Alternatively: 2,3,4,5-Tetrahydrodipicolinate + NADP+ + H2O <=> (2S,4S)-4-Hydroxy-2,3,4,5-tetrahydrodipicolinate + NADPH + H+ (R04199, EC 1.17.1.8). Catalysed by 4-hydroxy-tetrahydrodipicolinate reductase: HEP81_02325.
Step 5: 2,3,4,5-Tetrahydrodipicolinate => N-Succinyl-2-L-amino-6-oxoheptanedioate. Succinyl-CoA + 2,3,4,5-Tetrahydrodipicolinate + H2O <=> CoA + N-Succinyl-2-L-amino-6-oxoheptanedioate (R04365, EC 2.3.1.117). Catalysed by 2,3,4,5-tetrahydropyridine-2,6-dicarboxylate N-succinyltransferase: dapD (HEP81_05869).
Step 6: N-Succinyl-2-L-amino-6-oxoheptanedioate <=> N-Succinyl-LL-2,6-diaminoheptanedioate. N-Succinyl-LL-2,6-diaminoheptanedioate + 2-Oxoglutarate <=> N-Succinyl-2-L-amino-6-oxoheptanedioate + L-Glutamate (R04475, EC 2.6.1.17). Catalysed by acetylornithine/N-succinyldiaminopimelate aminotransferase: HEP81_06198; N-succinyldiaminopimelate aminotransferase: dapL (HEP81_00955), HEP81_03695.
Step 7: N-Succinyl-LL-2,6-diaminoheptanedioate => LL-2,6-Diaminoheptanedioate. N-Succinyl-LL-2,6-diaminoheptanedioate + H2O <=> Succinate + LL-2,6-Diaminoheptanedioate (R02734, EC 3.5.1.18). Catalysed by succinyl-diaminopimelate desuccinylase: HEP81_02888.
Step 8: LL-2,6-Diaminoheptanedioate <=> meso-2,6-Diaminoheptanedioate (R02735, EC 5.1.1.7). Catalysed by diaminopimelate epimerase: dapF (HEP81_02259), HEP81_08139.
Step 9: meso-2,6-Diaminoheptanedioate => L-Lysine. meso-2,6-Diaminoheptanedioate <=> L-Lysine + CO2 (R00451, EC 4.1.1.20). Catalysed by diaminopimelate decarboxylase: lysA (HEP81_01417), HEP81_02694, HEP81_04743.

[Further reactions]
* meso-2,6-Diaminoheptanedioate => UDP-N-acetylmuramoyl-L-alanyl-gamma-D-glutamyl-meso-2,6-diaminopimelate. ATP + UDP-N-acetylmuramoyl-L-alanyl-D-glutamate + meso-2,6-Diaminoheptanedioate <=> ADP + Orthophosphate + UDP-N-acetylmuramoyl-L-alanyl-gamma-D-glutamyl-meso-2,6-diaminopimelate (R02788, EC 6.3.2.13). Catalysed by UDP-N-acetylmuramoyl-L-alanyl-D-glutamate--2,6-diaminopimelate ligase: HEP81_05680.
* UDP-N-acetylmuramoyl-L-alanyl-gamma-D-glutamyl-meso-2,6-diaminopimelate => UDP-N-acetylmuramoyl-L-alanyl-D-glutamyl-6-carboxy-L-lysyl-D-alanyl-D-alanine. ATP + UDP-N-acetylmuramoyl-L-alanyl-gamma-D-glutamyl-meso-2,6-diaminopimelate + D-Alanyl-D-alanine <=> ADP + Orthophosphate + UDP-N-acetylmuramoyl-L-alanyl-D-glutamyl-6-carboxy-L-lysyl-D-alanyl-D-alanine (R04617, EC 6.3.2.10). Catalysed by UDP-N-acetylmuramoyl-tripeptide--D-alanyl-D-alanine ligase: HEP81_05681.
* L-Homoserine <=> L-Aspartate 4-semialdehyde. L-Homoserine + NAD+ <=> L-Aspartate 4-semialdehyde + NADH + H+ (R01773, EC 1.1.1.3). Catalysed by homoserine dehydrogenase: HEP81_02693.
* L-Homoserine <=> L-Aspartate 4-semialdehyde. L-Homoserine + NADP+ <=> L-Aspartate 4-semialdehyde + NADPH + H+ (R01775, EC 1.1.1.3). Catalysed by homoserine dehydrogenase: HEP81_02693.

[Compounds on the reference map, across all species]
Acetyl-CoA; 2-Oxoglutarate; L-Lysine; L-Aspartate; L-Homoserine; 2-Oxoadipate; L-Aspartate 4-semialdehyde; N6-(L-1,3-Dicarboxypropyl)-L-lysine; LL-2,6-Diaminoheptanedioate; meso-2,6-Diaminoheptanedioate; L-2-Aminoadipate; (R)-2-Hydroxybutane-1,2,4-tricarboxylate; 4-Phospho-L-aspartate; L-2-Amino-6-oxoheptanedioate; 2,3,4,5-Tetrahydrodipicolinate; (Z)-But-1-ene-1,2,4-tricarboxylate; L-2-Aminoadipate 6-semialdehyde; N6-Acetyl-LL-2,6-diaminoheptanedioate; N-Succinyl-LL-2,6-diaminoheptanedioate; N-Succinyl-2-L-amino-6-oxoheptanedioate; UDP-N-acetylmuramoyl-L-alanyl-gamma-D-glutamyl-meso-2,6-diaminopimelate; UDP-N-acetylmuramoyl-L-alanyl-D-glutamyl-6-carboxy-L-lysyl-D-alanyl-D-alanine; alpha-Aminoadipoyl-S-acyl enzyme; N-Acetyl-L-2-amino-6-oxopimelate; L-2-Aminoadipate adenylate; Homoisocitrate; L-Pyrrolysine; LysW-gamma-L-alpha-aminoadipate; LysW-gamma-L-alpha-aminoadipyl 6-phosphate; LysW-gamma-L-alpha-aminoadipate 6-semialdehyde; LysW-gamma-L-lysine; (2S,4S)-4-Hydroxy-2,3,4,5-tetrahydrodipicolinate; (2R,3R)-3-Methylornithine; (2R,3R)-3-Methylornithinyl-N6-lysine; (2R,3R)-3-Methylglutamyl-5-semialdehyde-N6-lysine

[Modules complete in this genome]
* Lysine biosynthesis, succinyl-DAP pathway, aspartate => lysine (M00016)

[Related pathways]
* Glycolysis / Gluconeogenesis; Citrate cycle (TCA cycle); Alanine, aspartate and glutamate metabolism; Glycine, serine and threonine metabolism; Lysine degradation; Peptidoglycan biosynthesis; Pyruvate metabolism
